Pathway: Biosynthesis of unsaturated fatty acids - Pseudomonas monsensis
KEGG pathway pmoe01040
Organism: Pseudomonas monsensis (Prokaryotes > Bacteria > other Gammaproteobacteria > Pseudomonas)
Genes are placed on KEGG's reference pathway by orthology. The organism may not use every step.
Class: Metabolism > Lipid metabolism

Reactions:
  Palmitoyl-CoA => Hexadecanoic acid. Palmitoyl-CoA + H2O <=> CoA + Hexadecanoic acid (R01274, EC 3.1.2.2, 3.1.2.20, 3.1.2.-). Catalysed by acyl-CoA thioesterase I: HV782_020510; acyl-CoA thioesterase II: tesB (HV782_025325); acyl-CoA thioesterase: HV782_000545.
  Stearoyl-CoA => Oleoyl-CoA. Stearoyl-CoA + 2 Ferrocytochrome b5 + Oxygen + 2 H+ <=> Oleoyl-CoA + 2 Ferricytochrome b5 + 2 H2O (R02222, EC 1.14.19.1). Catalysed by stearoyl-CoA desaturase (Delta-9 desaturase): HV782_002005.
  Palmitoyl-CoA => Palmitoleoyl-CoA. Palmitoyl-CoA + 2 Ferrocytochrome b5 + Oxygen + 2 H+ <=> Palmitoleoyl-CoA + 2 Ferricytochrome b5 + 2 H2O (R12173, EC 1.14.19.1). Catalysed by stearoyl-CoA desaturase (Delta-9 desaturase): HV782_002005.
